Organism: Cenchrus purpureus
Source: MapMan bin assignment (PLAZA 5.0)

Genes assigned to this bin (2):
- GWHGAORA023261
- GWHGAORA061426

MapMan bin: Cell cycle organisation > DNA replication > elongation > DNA polymerase alpha complex > primase component POLA3
Identifier: 13.2.3.1.3
Parent bin: Cell cycle organisation > DNA replication > elongation > DNA polymerase alpha complex
